One subsystem of EMBL GEMs Bartonella birtlesii IBS 325, a genome-scale metabolic model of Bartonella birtlesii IBS 325: 5 reactions and 3 genes.
The model file names no subsystems; reactions are grouped by the subsystem or pathway that their identifiers have in BiGG, VMH, KEGG or MetaCyc, so a group may be only a fragment of its pathway.

reaction | equation | compartment | EC | gene rule | PMID
Hydroxymethylpyrimidine kinase (CTP) | 4-Amino-5-hydroxymethyl-2-methylpyrimidine + CTP → 4-Amino-2-methyl-5-phosphomethylpyrimidine + CDP + H+ | cytosol | - | WP_017196320.1 | -
Hydroxymethylpyrimidine kinase (UTP) | 4-Amino-5-hydroxymethyl-2-methylpyrimidine + UTP → 4-Amino-2-methyl-5-phosphomethylpyrimidine + H+ + UDP | cytosol | - | WP_017196320.1 | -
Hydroxymethylpyrimidine kinase (GTP) | 4-Amino-5-hydroxymethyl-2-methylpyrimidine + GTP → 4-Amino-2-methyl-5-phosphomethylpyrimidine + GDP + H+ | cytosol | - | WP_017196320.1 | -
2C-methyl-D-erythritol 2,4 cyclodiphosphate dehydratase | 2-C-methyl-D-erythritol 2,4-cyclodiphosphate + H+ + Ferredoxin (reduced form 4:2) → 1-hydroxy-2-methyl-2-(E)-butenyl 4-diphosphate + H2O + Ferredoxin (oxidized form 4:2) | cytosol | - | WP_006589846.1 | -
Phosphopantothenate-cysteine ligase | D-4'-Phosphopantothenate + CTP + L-Cysteine → N-((R)-4-Phosphopantothenoyl)-L-cysteine + CDP + H+ + Phosphate | cytosol | 6.3.2.5 | WP_017196140.1 | -

Genes: WP_017196320.1, WP_006589846.1, WP_017196140.1

Subsystem: Vitamins and Cofactor Biosynthesis